# Biosynthesis of vancomycin group antibiotics - Thermodesulfobacterium commune
KEGG pathway tcm01055
Organism: Thermodesulfobacterium commune (Prokaryotes > Bacteria > Thermodesulfobacteriota > Thermodesulfobacterium)
The steps and any description are KEGG's general ones. This genome's genes are matched to them by orthology.
Class: Metabolism > Metabolism of terpenoids and polyketides

Reactions
dTDP-glucose => dTDP-4-oxo-6-deoxy-D-glucose. dTDP-glucose <=> dTDP-4-oxo-6-deoxy-D-glucose + H2O (R06513, EC 4.2.1.46). Catalysed by dTDP-glucose 4,6-dehydratase: HL41_06420.
(S)-4-Hydroxymandelate => 4-Hydroxyphenylglyoxylate. (S)-4-Hydroxymandelate + Oxygen <=> 4-Hydroxyphenylglyoxylate + Hydrogen peroxide (R06633, EC 1.1.3.46). Catalysed by 4-hydroxymandelate oxidase: HL41_07275.
